Organism: Daucus carota
Source: MapMan bin assignment (PLAZA 5.0)

Genes assigned to this bin (1):
- DCAR_005308

MapMan bin: Phytohormone action > abscisic acid > biosynthesis > xanthoxin oxidase (ABA2)
Identifier: 11.1.1.5
Parent bin: Phytohormone action > abscisic acid > biosynthesis
